Glycosylphosphatidylinositol-anchor biosynthesis in Tursiops truncatus

Class: Glycolipid biosynthesis. Proteins placed by automatic annotation (unreviewed entries).

Member: N-acetylglucosaminylphosphatidylinositol deacetylase (EC 3.5.1.89). Genes: PIGL (A0A6J3QMP5)
  a 6-(N-acetyl-alpha-D-glucosaminyl)-1-(1,2-diacyl-sn-glycero-3-phospho)-1D-myo-inositol + H2O = a 6-(alpha-D-glucosaminyl)-1-(1,2-diacyl-sn-glycero-3-phospho)-1D-myo-inositol + acetate [RHEA:11660]
Member: phosphatidylinositol N-acetylglucosaminyltransferase (EC 2.4.1.198). Genes: PIGA (A0A6J3QRW9)
  a 1,2-diacyl-sn-glycero-3-phospho-(1D-myo-inositol) + UDP-N-acetyl-alpha-D-glucosamine = a 6-(N-acetyl-alpha-D-glucosaminyl)-1-(1,2-diacyl-sn-glycero-3-phospho)-1D-myo-inositol + UDP + H(+) [RHEA:14789]
Other members. Genes: PIGW (A0A2U3UZC1), PIGH (A0A2U3V0Q8), PIGM (A0A2U3V0Y2), PIGC (A0A2U3V245), PIGP (A0A2U3V3L2), PIGK (A0A2U4A3J6), PIGX (A0A2U4A9P9), PIGG (A0A2U4AQ01), PIGN (A0A2U4BHN1), PIGV (A0A2U4BL58), PIGO (A0A2U4CGC2), PIGU (A0A2U4CLG7), PIGF (A0A6J3PWN1), PIGL (A0A6J3QN41), PIGS (A0A6J3QQ72)
